A KEGG organism pathway
Organism: Paenibacillus durus (Prokaryotes > Bacteria > Bacilli > Paenibacillus)
Genes are placed on KEGG's reference pathway by orthology. The organism may not use every step.

## Reaction sequence 1
Step 1: D-Glucose 1-phosphate => dTDP-glucose. dTTP + D-Glucose 1-phosphate <=> Diphosphate + dTDP-glucose (R02328, EC 2.7.7.24). Catalysed by glucose-1-phosphate thymidylyltransferase: PDUR_21610, PDUR_24935.
Step 2: dTDP-glucose => dTDP-4-oxo-6-deoxy-D-glucose. dTDP-glucose <=> dTDP-4-oxo-6-deoxy-D-glucose + H2O (R06513, EC 4.2.1.46). Catalysed by dTDP-glucose 4,6-dehydratase: PDUR_24845.
Step 3: dTDP-4-oxo-6-deoxy-D-glucose <=> dTDP-4-dehydro-beta-L-rhamnose (R06514, EC 5.1.3.13). Catalysed by dTDP-4-dehydrorhamnose 3,5-epimerase: PDUR_21435, PDUR_24940.
Step 4: dTDP-4-dehydro-beta-L-rhamnose => dTDP-L-rhamnose. dTDP-L-rhamnose + NADP+ <=> dTDP-4-dehydro-beta-L-rhamnose + NADPH + H+ (R02777, EC 1.1.1.133). Catalysed by dTDP-4-dehydrorhamnose reductase: PDUR_21345, PDUR_24840.

The pathway described above: Polyketide sugar unit biosynthesis - Paenibacillus durus
KEGG pathway pdu00523
Class: Metabolism > Metabolism of terpenoids and polyketides

## Modules complete in this genome
* dTDP-L-Rha biosynthesis, Glc-1P => dTDP-L-Rha (M00793)
